# Protein modification > targeting peptide maturation > endomembrane system > site-2 protease (S2P)

Organism: Durio zibethinus
Source: MapMan bin assignment (PLAZA 5.0)

Genes assigned to this bin (1):
- Duzib177G0925

Identifier: 18.11.1.3
Parent bin: Protein modification > targeting peptide maturation > endomembrane system
